Organism: Ovis aries

Ligands in cell-cell communication lists:
EFNA1: listed by ConnectomeDB2025; inferred from the human pair; PMID 10515610, 22568954
EFNA2: listed by ConnectomeDB2025; inferred from the human pair; PMID 22568954
EFNA3: listed by ConnectomeDB2025; inferred from the human pair; PMID 22568954
EFNA5: listed by ConnectomeDB2025; inferred from the human pair; PMID 11416136, 22568954
ENSOARG00020007956: listed by ConnectomeDB2025; inferred from the human pair; PMID 10515610, 22568954

Receptor: EPHA8